Pathway: Citrate cycle (TCA cycle) - Cognatishimia activa
KEGG pathway cact00020
Organism: Cognatishimia activa (Prokaryotes > Bacteria > Alphaproteobacteria > Cognatishimia)
The steps and any description are KEGG's general ones. This genome's genes are matched to them by orthology.
Only part of this genome's gene assignments is listed here.
Class: Metabolism > Carbohydrate metabolism

The citrate cycle (TCA cycle, Krebs cycle) is an important aerobic pathway for the final steps of the oxidation of carbohydrates and fatty acids. The cycle starts with acetyl-CoA, the activated form of acetate, derived from glycolysis and pyruvate oxidation for carbohydrates and from beta oxidation of fatty acids. The two-carbon acetyl group in acetyl-CoA is transferred to the four-carbon compound of oxaloacetate to form the six-carbon compound of citrate. In a series of reactions two carbons in citrate are oxidized to CO2 and the reaction pathway supplies NADH for use in the oxidative phosphorylation and other metabolic processes. The pathway also supplies important precursor metabolites including 2-oxoglutarate. At the end of the cycle the remaining four-carbon part is transformed back to oxaloacetate. According to the genome sequence data, many organisms seem to lack genes for the full cycle, but contain genes for specific segments.

Citrate cycle, second carbon oxidation, 2-oxoglutarate => oxaloacetate (module M00011, complete in this genome):
1) 2-Oxoglutarate + Enzyme N6-(lipoyl)lysine => [Dihydrolipoyllysine-residue succinyltransferase] S-succinyldihydrolipoyllysine. 2-Oxoglutarate + Thiamin diphosphate <=> 3-Carboxy-1-hydroxypropyl-ThPP + CO2 (R00621, EC 1.2.4.2). Catalysed by 2-oxoglutarate dehydrogenase E1 component: HZ995_03690. Then: 3-Carboxy-1-hydroxypropyl-ThPP + Enzyme N6-(lipoyl)lysine <=> [Dihydrolipoyllysine-residue succinyltransferase] S-succinyldihydrolipoyllysine + Thiamin diphosphate (R03316, EC 1.2.4.2). Catalysed by 2-oxoglutarate dehydrogenase E1 component: HZ995_03690. Alternatively: 2-Oxoglutarate + Enzyme N6-(lipoyl)lysine <=> [Dihydrolipoyllysine-residue succinyltransferase] S-succinyldihydrolipoyllysine + CO2 (R01700, EC 1.2.4.2). Catalysed by 2-oxoglutarate dehydrogenase E1 component: HZ995_03690.
2) [Dihydrolipoyllysine-residue succinyltransferase] S-succinyldihydrolipoyllysine <=> Succinyl-CoA + Enzyme N6-(dihydrolipoyl)lysine. Succinyl-CoA + Enzyme N6-(dihydrolipoyl)lysine <=> CoA + [Dihydrolipoyllysine-residue succinyltransferase] S-succinyldihydrolipoyllysine (R02570, EC 2.3.1.61). Catalysed by 2-oxoglutarate dehydrogenase E2 component (dihydrolipoamide succinyltransferase): odhB (HZ995_03695).
3) Enzyme N6-(dihydrolipoyl)lysine <=> Enzyme N6-(lipoyl)lysine. Enzyme N6-(dihydrolipoyl)lysine + NAD+ <=> Enzyme N6-(lipoyl)lysine + NADH + H+ (R07618, EC 1.8.1.4). Catalysed by dihydrolipoyl dehydrogenase: lpdA (HZ995_00785), lpdA (HZ995_03700), lpdA (HZ995_13135).
4) Succinyl-CoA <=> Succinate. ATP + Succinate + CoA <=> ADP + Orthophosphate + Succinyl-CoA (R00405, EC 6.2.1.5). Catalysed by succinyl-CoA synthetase alpha subunit: sucD (HZ995_03685); succinyl-CoA synthetase beta subunit: sucC (HZ995_03680).
5) Succinate <=> Fumarate. Quinone + Succinate <=> Hydroquinone + Fumarate (R02164, EC 1.3.5.1). Catalysed by succinate dehydrogenase flavoprotein subunit: HZ995_03625; succinate dehydrogenase cytochrome b subunit: sdhC (HZ995_03635); succinate dehydrogenase membrane anchor subunit: sdhD (HZ995_03630).
6) Fumarate <=> (S)-Malate. (S)-Malate <=> Fumarate + H2O (R01082, EC 4.2.1.2). Catalysed by fumarate hydratase, class II: fumC (HZ995_14190).
7) (S)-Malate <=> Oxaloacetate. (S)-Malate + NAD+ <=> Oxaloacetate + NADH + H+ (R00342, EC 1.1.1.37). Catalysed by malate dehydrogenase: mdh (HZ995_03675).

Pyruvate oxidation, pyruvate => acetyl-CoA (module M00307, complete in this genome):
1) Pyruvate + Thiamin diphosphate => 2-(alpha-Hydroxyethyl)thiamine diphosphate. Pyruvate + Thiamin diphosphate <=> 2-(alpha-Hydroxyethyl)thiamine diphosphate + CO2 (R00014, EC 1.2.4.1). Catalysed by pyruvate dehydrogenase E1 component subunit alpha: pdhA (HZ995_13055); pyruvate dehydrogenase E1 component subunit beta: HZ995_13050; pyruvate dehydrogenase E1 component: aceE (HZ995_00775).
2) 2-(alpha-Hydroxyethyl)thiamine diphosphate + Enzyme N6-(lipoyl)lysine <=> [Dihydrolipoyllysine-residue acetyltransferase] S-acetyldihydrolipoyllysine + Thiamin diphosphate (R03270, EC 1.2.4.1). Catalysed by pyruvate dehydrogenase E1 component subunit alpha: pdhA; pyruvate dehydrogenase E1 component subunit beta: HZ995_13050; pyruvate dehydrogenase E1 component: aceE.
3) [Dihydrolipoyllysine-residue acetyltransferase] S-acetyldihydrolipoyllysine <=> Acetyl-CoA + Enzyme N6-(dihydrolipoyl)lysine. Acetyl-CoA + Enzyme N6-(dihydrolipoyl)lysine <=> CoA + [Dihydrolipoyllysine-residue acetyltransferase] S-acetyldihydrolipoyllysine (R02569, EC 2.3.1.12). Catalysed by pyruvate dehydrogenase E2 component (dihydrolipoyllysine-residue acetyltransferase): aceF (HZ995_00780), HZ995_13045.
Alternative to steps 1-3: Pyruvate => Acetyl-CoA. Pyruvate + CoA + NAD+ <=> Acetyl-CoA + CO2 + NADH + H+ (R00209, EC 1.2.1.104). Catalysed by pyruvate dehydrogenase E1 component subunit alpha: pdhA; pyruvate dehydrogenase E1 component subunit beta: HZ995_13050; pyruvate dehydrogenase E1 component: aceE; dihydrolipoyl dehydrogenase: lpdA; pyruvate dehydrogenase E2 component (dihydrolipoyllysine-residue acetyltransferase): aceF, HZ995_13045.
4) Enzyme N6-(dihydrolipoyl)lysine <=> Enzyme N6-(lipoyl)lysine. Reaction R07618 (lpdA), as in step 3 of module M00011.

Citrate cycle, first carbon oxidation, oxaloacetate => 2-oxoglutarate (module M00010, complete in this genome):
1) Oxaloacetate + Acetyl-CoA <=> Citrate. Citrate + CoA <=> Acetyl-CoA + H2O + Oxaloacetate (R00351, EC 2.3.3.1). Catalysed by citrate synthase: gltA (HZ995_13320).
2) Citrate <=> Isocitrate. Citrate <=> cis-Aconitate + H2O (R01325, EC 4.2.1.3). Catalysed by aconitate hydratase 2 / 2-methylisocitrate dehydratase: HZ995_11570. Then: Isocitrate <=> cis-Aconitate + H2O (R01900, EC 4.2.1.3). Catalysed by aconitate hydratase 2 / 2-methylisocitrate dehydratase: HZ995_11570. Alternatively: Citrate <=> Isocitrate (R01324, EC 4.2.1.3). Catalysed by aconitate hydratase 2 / 2-methylisocitrate dehydratase: HZ995_11570.
3) Isocitrate => 2-Oxoglutarate. Reaction R01899 then R00268 or R00267 or R00709.

Further reactions:
Oxaloacetate => Phosphoenolpyruvate. ATP + Oxaloacetate <=> ADP + Phosphoenolpyruvate + CO2 (R00341, EC 4.1.1.49). Catalysed by phosphoenolpyruvate carboxykinase (ATP): HZ995_08970.

Modules complete in this genome:
Citrate cycle, first carbon oxidation, oxaloacetate => 2-oxoglutarate (M00010)
Citrate cycle, second carbon oxidation, 2-oxoglutarate => oxaloacetate (M00011)
Gluconeogenesis, oxaloacetate => fructose-6P (M00003)
Pyruvate oxidation, pyruvate => acetyl-CoA (M00307)
